Regulon: Phvul.007G075400 targets
Species: Phaseolus vulgaris
Database: PlantRegMap
Method: promoter scan with the factor's binding motif, no further support

Genes with the motif in their promoter (341):
Phvul.001G035200, Phvul.001G038500, Phvul.001G041900, Phvul.001G052300, Phvul.001G056000, Phvul.001G071200, Phvul.001G074500, Phvul.001G084400, Phvul.001G086400, Phvul.001G095400, Phvul.001G108000, Phvul.001G116000, Phvul.001G117900, Phvul.001G120900, Phvul.001G122100, Phvul.001G122400, Phvul.001G125200, Phvul.001G126900, Phvul.001G133400, Phvul.001G134000, Phvul.001G148300, Phvul.001G181700, Phvul.001G208300, Phvul.001G209200, Phvul.001G212300,
Phvul.001G217100, Phvul.001G257700, Phvul.001G259700, Phvul.001G264200, Phvul.001G264600, Phvul.002G018700, Phvul.002G025200, Phvul.002G038700, Phvul.002G039200, Phvul.002G044100, Phvul.002G067300, Phvul.002G076500, Phvul.002G080000, Phvul.002G093300, Phvul.002G100100, Phvul.002G100700, Phvul.002G140200, Phvul.002G140500, Phvul.002G144900, Phvul.002G151900, Phvul.002G161600, Phvul.002G162600, Phvul.002G165200, Phvul.002G171400, Phvul.002G174000,
Phvul.002G204100, Phvul.002G208200, Phvul.002G214200, Phvul.002G219900, Phvul.002G248600, Phvul.002G255700, Phvul.002G268100, Phvul.002G288400, Phvul.002G301100, Phvul.002G301700, Phvul.002G315400, Phvul.002G331600, Phvul.003G000500, Phvul.003G003100, Phvul.003G007600, Phvul.003G011500, Phvul.003G012300, Phvul.003G014100, Phvul.003G014200, Phvul.003G019800, Phvul.003G020800, Phvul.003G021700, Phvul.003G036800, Phvul.003G051900, Phvul.003G070900,
Phvul.003G074300, Phvul.003G080500, Phvul.003G105000, Phvul.003G107100, Phvul.003G127600, Phvul.003G129700, Phvul.003G156200, Phvul.003G185600, Phvul.003G188300, Phvul.003G188600, Phvul.003G198400, Phvul.003G205900, Phvul.003G206800, Phvul.003G227000, Phvul.003G238900, Phvul.003G256400, Phvul.003G264700, Phvul.003G269200, Phvul.003G278500, Phvul.003G295000, Phvul.003G295700, Phvul.004G002700, Phvul.004G008600, Phvul.004G013200, Phvul.004G014000,
Phvul.004G015600, Phvul.004G029500, Phvul.004G029700, Phvul.004G033700, Phvul.004G039100, Phvul.004G049500, Phvul.004G055900, Phvul.004G058100, Phvul.004G069000, Phvul.004G081900, Phvul.004G100300, Phvul.004G106900, Phvul.004G113300, Phvul.004G119800, Phvul.004G120300, Phvul.004G134300, Phvul.004G140500, Phvul.004G143900, Phvul.004G147600, Phvul.004G156800, Phvul.004G165900, Phvul.004G177600, Phvul.005G008600, Phvul.005G017400, Phvul.005G018000,
Phvul.005G021400, Phvul.005G023100, Phvul.005G027400, Phvul.005G046000, Phvul.005G053200, Phvul.005G068300, Phvul.005G077500, Phvul.005G078200, Phvul.005G079100, Phvul.005G099000, Phvul.005G101200, Phvul.005G101700, Phvul.005G109300, Phvul.005G118200, Phvul.005G122400, Phvul.005G132600, Phvul.005G133400, Phvul.005G145500, Phvul.005G146200, Phvul.005G150700, Phvul.005G153200, Phvul.005G177700, Phvul.005G184400, Phvul.005G185800, Phvul.006G004100,
Phvul.006G005400, Phvul.006G030100, Phvul.006G030300, Phvul.006G037300, Phvul.006G041200, Phvul.006G044200, Phvul.006G044300, Phvul.006G066800, Phvul.006G067100, Phvul.006G068700, Phvul.006G075300, Phvul.006G083800, Phvul.006G086200, Phvul.006G094100, Phvul.006G113600, Phvul.006G121200, Phvul.006G133400, Phvul.006G136600, Phvul.006G140200, Phvul.006G147000, Phvul.006G149500, Phvul.006G155500, Phvul.006G156700, Phvul.006G164000, Phvul.006G170900,
Phvul.006G172400, Phvul.006G173100, Phvul.006G176200, Phvul.006G191900, Phvul.006G205500, Phvul.006G209100, Phvul.006G211100, Phvul.007G002100, Phvul.007G029400, Phvul.007G030100, Phvul.007G036700, Phvul.007G048100, Phvul.007G049100, Phvul.007G052000, Phvul.007G058700, Phvul.007G058900, Phvul.007G065900, Phvul.007G071400, Phvul.007G075100, Phvul.007G078500, Phvul.007G093100, Phvul.007G093200, Phvul.007G093900, Phvul.007G126100, Phvul.007G147700,
Phvul.007G151000, Phvul.007G159500, Phvul.007G167000, Phvul.007G201900, Phvul.007G202000, Phvul.007G205900, Phvul.007G220100, Phvul.007G225500, Phvul.007G254700, Phvul.007G256000, Phvul.007G266600, Phvul.007G267300, Phvul.007G277600, Phvul.008G006200, Phvul.008G006400, Phvul.008G008000, Phvul.008G012200, Phvul.008G014600, Phvul.008G014700, Phvul.008G016800, Phvul.008G020900, Phvul.008G029200, Phvul.008G033200, Phvul.008G040800, Phvul.008G042900,
Phvul.008G044500, Phvul.008G065400, Phvul.008G074100, Phvul.008G077700, Phvul.008G077800, Phvul.008G086900, Phvul.008G088300, Phvul.008G088400, Phvul.008G101300, Phvul.008G108000, Phvul.008G109400, Phvul.008G124600, Phvul.008G126800, Phvul.008G135100, Phvul.008G135300, Phvul.008G152800, Phvul.008G157800, Phvul.008G167700, Phvul.008G171300, Phvul.008G171400, Phvul.008G183200, Phvul.008G187900, Phvul.008G210000, Phvul.008G231400, Phvul.008G238400,
Phvul.008G240500, Phvul.008G264100, Phvul.008G267000, Phvul.008G269200, Phvul.008G280400, Phvul.008G291700, Phvul.009G002400, Phvul.009G012300, Phvul.009G017700, Phvul.009G022100, Phvul.009G022200, Phvul.009G027800, Phvul.009G054900, Phvul.009G057500, Phvul.009G058400, Phvul.009G060300, Phvul.009G062000, Phvul.009G068300, Phvul.009G070800, Phvul.009G120900, Phvul.009G129400, Phvul.009G133500, Phvul.009G137900, Phvul.009G156900, Phvul.009G176700,
Phvul.009G187500, Phvul.009G203400, Phvul.009G203700, Phvul.009G212500, Phvul.009G229600, Phvul.009G240700, Phvul.009G245100, Phvul.009G251300, Phvul.009G255900, Phvul.010G003100, Phvul.010G011400, Phvul.010G014300, Phvul.010G016800, Phvul.010G018400, Phvul.010G023800, Phvul.010G026300, Phvul.010G028200, Phvul.010G028800, Phvul.010G029400, Phvul.010G031000, Phvul.010G041200, Phvul.010G063100, Phvul.010G082800, Phvul.010G105100, Phvul.010G110800,
Phvul.010G129600, Phvul.010G138000, Phvul.010G140000, Phvul.010G148100, Phvul.010G154300, Phvul.010G156700, Phvul.010G160600, Phvul.010G162200, Phvul.011G004100, Phvul.011G008700, Phvul.011G012400, Phvul.011G026200, Phvul.011G047000, Phvul.011G049300, Phvul.011G050100, Phvul.011G054400, Phvul.011G067400, Phvul.011G080400, Phvul.011G084700, Phvul.011G094400, Phvul.011G103100, Phvul.011G103900, Phvul.011G105900, Phvul.011G108100, Phvul.011G113000,
Phvul.011G119200, Phvul.011G132300, Phvul.011G133400, Phvul.011G138100, Phvul.011G138200, Phvul.011G151200, Phvul.011G161200, Phvul.011G163900, Phvul.011G168400, Phvul.011G185200, Phvul.011G198800, Phvul.011G207800, Phvul.011G211000, Phvul.011G213000, Phvul.L005700, Phvul.L006400
